MapMan bin: Chromatin organisation > chromatin remodeling complexes > ATPase core components > SMARCAL1-like group > SMARCAL1 chromatin remodeling factor
Species: Ostreococcus lucimarinus
Database: MapMan bin assignment (Mercator4 X4, Ensembl Plants 39)
Identifier: 12.4.1.6.1
Parent bin: Chromatin organisation > chromatin remodeling complexes > ATPase core components > SMARCAL1-like group

Genes assigned to this bin (2):
- CHR3517 (predicted protein)
- CHR3518 (hypothetical protein)
